Organism: Phtheirospermum japonicum. Proteins placed by automatic annotation (unreviewed entries).

Sub-pathway: D-glyceraldehyde 3-phosphate and glycerone phosphate from D-glucose
Step 2 of 4: glucose-6-phosphate isomerase (EC 5.3.1.9). Genes: pgi (PHJA_001100300, A0A830BPJ3), pgi (PHJA_001411300, A0A830CEE1)
  alpha-D-glucose 6-phosphate = beta-D-fructose 6-phosphate [RHEA:11816]
Step 3 of 4: diphosphate--fructose-6-phosphate 1-phosphotransferase (EC 2.7.1.90). Genes: PFP-BETA (PHJA_000650600, A0A830BIZ2), PFP-ALPHA (PHJA_000862600, A0A830BNI7), PHJA_001432800 (A0A830CCD7)
  beta-D-fructose 6-phosphate + diphosphate = beta-D-fructose 1,6-bisphosphate + phosphate + H(+) [RHEA:13613]
Step 3 of 4: 6-phosphofructokinase (EC 2.7.1.11). Genes: PHJA_000265100 (A0A830B869), PFK (PHJA_000510300, A0A830BEV8), PFK (PHJA_001395300, A0A830CDZ5), PFK (PHJA_001425400, A0A830CET3), PHJA_002029900 (A0A830CGN6), PHJA_001989100 (A0A830CJN1), PFK (PHJA_002247600, A0A830CNZ1), PHJA_003024800 (A0A830D8D4), PHJA_002911100 (A0A830D8U1)
  beta-D-fructose 6-phosphate + ATP = beta-D-fructose 1,6-bisphosphate + ADP + H(+) [RHEA:16109]
Step 4 of 4: fructose-bisphosphate aldolase (EC 4.1.2.13). Genes: PHJA_000469300 (A0A830BDC1), PHJA_000737500 (A0A830BFH1), PHJA_000614000 (A0A830BRR9), PHJA_000956100 (A0A830BUQ7), PHJA_002130000 (A0A830CLL9), PHJA_002847200 (A0A830D4L6), PHJA_002639300 (A0A830DFJ8)
  beta-D-fructose 1,6-bisphosphate = D-glyceraldehyde 3-phosphate + dihydroxyacetone phosphate [RHEA:14729]

Sub-pathway: pyruvate from D-glyceraldehyde 3-phosphate
Step 3 of 5: phosphoglycerate mutase (2,3-diphosphoglycerate-dependent) (EC 5.4.2.11); phosphoglycerate mutase (2,3-diphosphoglycerate-independent) (EC 5.4.2.12). Genes: PHJA_001407100 (A0A830C0V8), PHJA_001782500 (A0A830CJD1)
  (2R)-2-phosphoglycerate = (2R)-3-phosphoglycerate [RHEA:15901]
Step 5 of 5: pyruvate kinase (EC 2.7.1.40). Genes: PHJA_000178800 (A0A830B6T6), PHJA_000248100 (A0A830B7P8), PHJA_000749600 (A0A830BFR8), PHJA_000809400 (A0A830BIF4), PHJA_001009500 (A0A830BUM9), PHJA_001114000 (A0A830BUN4), PHJA_001277400 (A0A830C4Z2), PHJA_001242500 (A0A830C6L3), PHJA_001266500 (A0A830C7B8), PHJA_001587600 (A0A830C8B6), PHJA_001709400 (A0A830CBJ3), PHJA_002105300 (A0A830CMZ4), PHJA_002127900 (A0A830CQJ1), PHJA_002510600 (A0A830CSX4), PHJA_002460500 (A0A830CVF2), PHJA_002409500 (A0A830D2K9), PHJA_002868800 (A0A830D6C5), PHJA_002544300 (A0A830D705)
  pyruvate + ATP = phosphoenolpyruvate + ADP + H(+) [RHEA:18157]

Not placed at a step:
Other members. Genes: PHJA_000029100 (A0A830AXU1), PHJA_000450800 (A0A830B7S0), PHJA_000252100 (A0A830B7T8), PHJA_000532100 (A0A830BJ08), PHJA_000380200 (A0A830BJV8), PHJA_000710100 (A0A830BM06), PHJA_000956900 (A0A830BPZ0), PHJA_001242700 (A0A830BSW0), PHJA_001470400 (A0A830C0S2), PHJA_001813400 (A0A830CLJ0), PHJA_002295900 (A0A830CR94), PHJA_002426600 (A0A830CUJ9), PFP-ALPHA (PHJA_002170600, A0A830CZ17), PHJA_002421400 (A0A830D2W8), PHJA_002558100 (A0A830DCT0)

Pathway: glycolysis (carbohydrate degradation) in Phtheirospermum japonicum.
